EMBL GEMs Croceibacter atlanticus HTCC2559: 4 hydroxyphenylacetate catabolism
Organism: Croceibacter atlanticus HTCC2559
7 reactions and 2 genes.
The model file names no subsystems; reactions are grouped by the subsystem or pathway that their identifiers have in BiGG, VMH, KEGG or MetaCyc, so a group may be only a fragment of its pathway.

1. 4 hydroxyphenylacetate 3 monooxygenase FADH2 (4HOXPACMOF), EC 1.14.14.9
   Flavin adenine dinucleotide reduced + O2 + 4-Hydroxyphenylacetate => Flavin adenine dinucleotide oxidized + H2O + 3-4-Dihydroxyphenylacetate  (cytosol)

2. 3 4 dihydroxyphenylacetate 2 3 dioxygenase (DHPDO), EC 1.13.11.15
   O2 + 3-4-Dihydroxyphenylacetate => H+ + 2-Hydroxy-5-carboxymethylmuconate-Semialdehyde  (cytosol)

3. 4 carboxy 2 hydroxymuconate 6 semialdehyde dehydrogenase (CMCMSAD), EC 1.2.1.60
   H2O + Nicotinamide adenine dinucleotide + 2-Hydroxy-5-carboxymethylmuconate-Semialdehyde => 2 H+ + Nicotinamide adenine dinucleotide - reduced + 5-Carboxymethyl-2-hydroxymuconate  (cytosol)
   Genes: CA2559_RS07415

4. 5 carboxymethyl 2 hydroxymuconate delta isomerase (CMHMI), EC 5.3.3.10
   5-Carboxymethyl-2-hydroxymuconate => 5-Carboxy-2-oxohept-3-enedioate  (cytosol)

5. 5 carboxy 2 oxohept 3 enedioate decarboxylation (OPTCCL)
   H+ + 5-Carboxy-2-oxohept-3-enedioate => CO2 + 2-Hydroxyhepta-2-4-dienedioate  (cytosol)
   Genes: CA2559_RS13390

6. 2hh24dd hydratase (2HH24DDH)
   H2O + 2-Hydroxyhepta-2-4-dienedioate => 4-Hydroxy-2-ketopimelate  (cytosol)

7. 4h2kpi Lyase (4H2KPILY), EC 4.1.2.52
   4-Hydroxy-2-ketopimelate => Pyruvate + Succinic semialdehyde  (cytosol)